Murein Recycling in Agrococcus baldri IAM 15147
Subsystem of EMBL GEMs Agrococcus baldri IAM 15147, a genome-scale metabolic model of Agrococcus baldri IAM 15147. It holds 3 reactions.
The model file names no subsystems; reactions are grouped by the subsystem or pathway that their identifiers have in BiGG, VMH, KEGG or MetaCyc, so a group may be only a fragment of its pathway.

reaction | equation | compartment | EC | gene rule | PMID
Murein lytic transglycosylase (murein4p3p) (periplasm) | Two linked disacharide tetrapeptide and tripeptide murein units (uncrosslinked, middle of chain) → N-Acetyl-D-glucosamine(anhydrous)N-Acetylmuramyl-tripeptide + N-Acetyl-D-glucosamine(anhydrous)N-Acetylmuramyl-tetrapeptide | periplasm | - | - | -
N-Acetyl-D-glucosamine(anhydrous)N-Acetylmuramyl-tripeptide amidase (periplasm) | N-Acetyl-D-glucosamine(anhydrous)N-Acetylmuramyl-tripeptide + H2O → L-alanine-D-glutamate-meso-2,6-diaminoheptanedioate + N-Acetyl-D-glucosamine(anhydrous)N-Acetylmuramic acid | periplasm | - | - | -
N-Acetyl-D-glucosamine(anhydrous)N-Acetylmuramyl-tetrapeptide amidase (periplasm) | N-Acetyl-D-glucosamine(anhydrous)N-Acetylmuramyl-tetrapeptide + H2O → L-alanine-D-glutamate-meso-2,6-diaminoheptanedioate-D-alanine + N-Acetyl-D-glucosamine(anhydrous)N-Acetylmuramic acid | periplasm | - | - | -